Amino sugar and nucleotide sugar metabolism - Photobacterium piscicola
KEGG pathway ppil00520
Organism: Photobacterium piscicola (Prokaryotes > Bacteria > other Gammaproteobacteria > Photobacterium)
Genes are placed on KEGG's reference pathway by orthology. The organism may not use every step.
Only part of this genome's gene assignments is listed here.
Class: Metabolism > Glycan biosynthesis and metabolism

UDP-MurNAc biosynthesis, Fru-6P => UDP-MurNAc (module M00995, complete in this genome):
Step 1: D-Fructose 6-phosphate => D-Glucosamine 6-phosphate. L-Glutamine + D-Fructose 6-phosphate <=> L-Glutamate + D-Glucosamine 6-phosphate (R00768, EC 2.6.1.16). Catalysed by glutamine---fructose-6-phosphate transaminase (isomerizing): glmS (ACJZU6_01580).
Step 2: D-Glucosamine 6-phosphate <=> alpha-D-Glucosamine 1-phosphate. alpha-D-Glucosamine 1-phosphate <=> D-Glucosamine 6-phosphate (R02060, EC 5.4.2.10). Catalysed by phosphoglucosamine mutase: glmM (ACJZU6_13600).
Step 3: alpha-D-Glucosamine 1-phosphate => N-Acetyl-alpha-D-glucosamine 1-phosphate. Acetyl-CoA + alpha-D-Glucosamine 1-phosphate <=> CoA + N-Acetyl-alpha-D-glucosamine 1-phosphate (R05332, EC 2.3.1.157). Catalysed by bifunctional UDP-N-acetylglucosamine pyrophosphorylase / glucosamine-1-phosphate N-acetyltransferase: glmU (ACJZU6_01590).
Step 4: N-Acetyl-alpha-D-glucosamine 1-phosphate => UDP-N-acetyl-alpha-D-glucosamine. UTP + N-Acetyl-alpha-D-glucosamine 1-phosphate <=> Diphosphate + UDP-N-acetyl-alpha-D-glucosamine (R00416, EC 2.7.7.23). Catalysed by bifunctional UDP-N-acetylglucosamine pyrophosphorylase / glucosamine-1-phosphate N-acetyltransferase: glmU.
Step 5: UDP-N-acetyl-alpha-D-glucosamine => UDP-N-acetyl-3-(1-carboxyvinyl)-D-glucosamine. Phosphoenolpyruvate + UDP-N-acetyl-alpha-D-glucosamine <=> UDP-N-acetyl-3-(1-carboxyvinyl)-D-glucosamine + Orthophosphate (R00660, EC 2.5.1.7). Catalysed by UDP-N-acetylglucosamine 1-carboxyvinyltransferase: murA (ACJZU6_03425).
Step 6: UDP-N-acetyl-3-(1-carboxyvinyl)-D-glucosamine => UDP-N-acetylmuramate. UDP-N-acetylmuramate + NAD+ <=> UDP-N-acetyl-3-(1-carboxyvinyl)-D-glucosamine + NADH + H+ (R03191, EC 1.3.1.98). Catalysed by UDP-N-acetylmuramate dehydrogenase: murB (ACJZU6_00720). Alternatively: UDP-N-acetylmuramate + NADP+ <=> UDP-N-acetyl-3-(1-carboxyvinyl)-D-glucosamine + NADPH + H+ (R03192, EC 1.3.1.98). Catalysed by UDP-N-acetylmuramate dehydrogenase: murB.

UDP-Glc biosynthesis, Glc => UDP-Glc (module M00549, partly present):
Step 1: alpha-D-Glucose => alpha-D-Glucose 6-phosphate. Reaction R01786 or R02189.
Step 2: alpha-D-Glucose 6-phosphate <=> D-Glucose 1-phosphate. D-Glucose 1-phosphate <=> alpha-D-Glucose 6-phosphate (R00959, EC 5.4.2.2). Catalysed by phosphoglucomutase: pgm (ACJZU6_11660).
Step 3: D-Glucose 1-phosphate <=> UDP-glucose. UTP + D-Glucose 1-phosphate <=> Diphosphate + UDP-glucose (R00289, EC 2.7.7.9). Catalysed by UTP--glucose-1-phosphate uridylyltransferase: galU (ACJZU6_03195).

Further reactions:
N-Acetyl-D-glucosamine => N-Acetyl-D-glucosamine 6-phosphate. ATP + N-Acetyl-D-glucosamine <=> ADP + N-Acetyl-D-glucosamine 6-phosphate (R01201, EC 2.7.1.59). Catalysed by N-acetylglucosamine kinase: nagK (ACJZU6_08590).
D-Fructose 6-phosphate <=> D-Mannose 6-phosphate. D-Mannose 6-phosphate <=> D-Fructose 6-phosphate (R00772, EC 5.3.1.8). Catalysed by mannose-6-phosphate isomerase: manA (ACJZU6_05720).
alpha-D-Galactose => alpha-D-Galactose 1-phosphate. ATP + alpha-D-Galactose <=> ADP + alpha-D-Galactose 1-phosphate (R01092, EC 2.7.1.6). Catalysed by galactokinase: galK (ACJZU6_07965).
UDP-glucuronate <=> UDP-D-galacturonate (R01385, EC 5.1.3.6). Catalysed by UDP-glucuronate 4-epimerase: ACJZU6_12390.
UDP-glucose <=> UDP-alpha-D-galactose (R00291, EC 5.1.3.2). Catalysed by UDP-glucose 4-epimerase: galE (ACJZU6_18840).
UDP-N-acetyl-alpha-D-glucosamine <=> UDP-N-acetyl-D-mannosamine (R00420, EC 5.1.3.14). Catalysed by UDP-N-acetylglucosamine 2-epimerase (non-hydrolysing): wecB (ACJZU6_09815).
N-Acetyl-D-glucosamine 6-phosphate => D-Glucosamine 6-phosphate. N-Acetyl-D-glucosamine 6-phosphate + H2O <=> D-Glucosamine 6-phosphate + Acetate (R02059, EC 3.5.1.25). Catalysed by N-acetylglucosamine-6-phosphate deacetylase: nagA (ACJZU6_19385).
N-Acetyl-D-glucosamine => N-Acetyl-D-glucosamine 6-phosphate. Protein N(pi)-phospho-L-histidine + N-Acetyl-D-glucosamine <=> Protein histidine + N-Acetyl-D-glucosamine 6-phosphate (R05199, EC 2.7.1.193). Catalysed by sugar PTS system EIIA component: crr (ACJZU6_12495); N-acetylglucosamine PTS system EIICBA or EIICB component: nagE (ACJZU6_09450), nagE (ACJZU6_11700).
Chitobiose => N-Acetyl-D-glucosamine. Chitobiose + H2O <=> 2 N-Acetyl-D-glucosamine (R00022, EC 3.2.1.52). Catalysed by beta-N-acetylhexosaminidase: nagZ (ACJZU6_19355).
N-Acetylmuramic acid 6-phosphate <=> N-Acetyl-D-glucosamine 6-phosphate. (R)-Lactate + N-Acetyl-D-glucosamine 6-phosphate <=> N-Acetylmuramic acid 6-phosphate + H2O (R08555, EC 4.2.1.126). Catalysed by N-acetylmuramic acid 6-phosphate etherase: murQ (ACJZU6_17125), murQ (ACJZU6_20005).
N-Acetylmuramate => N-Acetylmuramic acid 6-phosphate. N-Acetylmuramate + Protein N(pi)-phospho-L-histidine <=> N-Acetylmuramic acid 6-phosphate + Protein histidine (R08559, EC 2.7.1.192). Catalysed by sugar PTS system EIIA component: crr.
alpha-D-Glucose 6-phosphate <=> beta-D-Fructose 6-phosphate (R02740, EC 5.3.1.9). Catalysed by glucose-6-phosphate isomerase: pgi (ACJZU6_00175).
alpha-D-Glucose 6-phosphate <=> D-Fructose 6-phosphate (R13199, EC 5.3.1.9). Catalysed by glucose-6-phosphate isomerase: pgi.
D-Glucose => alpha-D-Glucose 6-phosphate. Protein N(pi)-phospho-L-histidine + D-Glucose <=> Protein histidine + alpha-D-Glucose 6-phosphate (R02738, EC 2.7.1.199). Catalysed by sugar PTS system EIIA component: crr.
N-Acetyl-D-galactosamine => N-Acetyl-D-galactosamine 6-phosphate. N-Acetyl-D-galactosamine + Protein N(pi)-phospho-L-histidine <=> N-Acetyl-D-galactosamine 6-phosphate + Protein histidine (R08366, EC 2.7.1.-). Catalysed by N-acetylgalactosamine PTS system EIIA component: agaF (ACJZU6_16865); N-acetylgalactosamine PTS system EIIB component: agaV (ACJZU6_16850), agaV (ACJZU6_17470); N-acetylgalactosamine PTS system EIIC component: agaW (ACJZU6_16855), agaW (ACJZU6_17465); N-acetylgalactosamine PTS system EIID component: ACJZU6_16860.
N-Acetyl-D-galactosamine 6-phosphate => D-Galactosamine 6-phosphate. N-Acetyl-D-galactosamine 6-phosphate + H2O <=> D-Galactosamine 6-phosphate + Acetate (R05168, EC 3.5.1.-). Catalysed by N-acetylgalactosamine-6-phosphate deacetylase: nagA (ACJZU6_16870).
D-Galactosamine => D-Galactosamine 6-phosphate. D-Galactosamine + Protein N(pi)-phospho-L-histidine <=> D-Galactosamine 6-phosphate + Protein histidine (R08367, EC 2.7.1.-). Catalysed by N-acetylgalactosamine PTS system EIIA component: agaF.

Modules complete in this genome:
UDP-Gal biosynthesis, Gal => UDP-Gal (M00554)
UDP-GlcNAc biosynthesis, prokaryotes, Fru-6P => UDP-GlcNAc (M00909)
UDP-MurNAc biosynthesis, Fru-6P => UDP-MurNAc (M00995)
UDP-GlcA/GalA biosynthesis, UDP-Glc => UDP-GlcA => UDP-GalA (M00999)
